Regulon: Prupe.4G083500 targets
Species: Prunus persica
Database: PlantRegMap
Method: promoter motif matches that lie in conserved elements or pass the FunTFBS conservation filter

Targets with a functional binding site (FunTFBS) (36):
Prupe.3G245100, Prupe.4G202500, Prupe.6G142000, Prupe.6G140100, Prupe.6G267900, Prupe.6G266700, Prupe.4G003400, Prupe.6G285300, Prupe.3G186200, Prupe.2G215800, Prupe.8G172500, Prupe.2G311700, Prupe.1G560400, Prupe.1G271500, Prupe.4G051200, Prupe.1G412100, Prupe.1G555100, Prupe.4G155800, Prupe.7G120600, Prupe.6G287200, Prupe.8G165600, Prupe.8G241300, Prupe.1G034300, Prupe.5G140000, Prupe.1G267600,
Prupe.2G214300, Prupe.6G140200, Prupe.7G147300, Prupe.3G027900, Prupe.3G103700, Prupe.1G181100, Prupe.8G044200, Prupe.7G127000, Prupe.4G091400, Prupe.4G048200, Prupe.7G231100

Targets with a motif in a conserved element (164):
Prupe.1G022800, Prupe.1G056900, Prupe.1G137800, Prupe.1G189800, Prupe.1G190900, Prupe.1G216500, Prupe.1G247100, Prupe.1G321600, Prupe.1G335600, Prupe.1G373300, Prupe.1G378000, Prupe.1G431000, Prupe.1G490600, Prupe.1G491700, Prupe.1G495400, Prupe.1G513800, Prupe.1G527500, Prupe.1G528100, Prupe.1G544000, Prupe.1G580600, Prupe.2G011300, Prupe.2G083600, Prupe.2G121600, Prupe.2G134900, Prupe.2G182200,
Prupe.2G196500, Prupe.2G200400, Prupe.2G281900, Prupe.2G285600, Prupe.2G286500, Prupe.2G288100, Prupe.2G308700, Prupe.3G006000, Prupe.3G046900, Prupe.3G050200, Prupe.3G052700, Prupe.3G106200, Prupe.3G131700, Prupe.3G132900, Prupe.3G155600, Prupe.3G157100, Prupe.3G196700, Prupe.3G220000, Prupe.3G246700, Prupe.3G253200, Prupe.3G258700, Prupe.3G269700, Prupe.3G285000, Prupe.3G293200, Prupe.4G013700,
Prupe.4G019200, Prupe.4G021700, Prupe.4G023000, Prupe.4G062400, Prupe.4G062600, Prupe.4G064700, Prupe.4G067300, Prupe.4G079700, Prupe.4G088200, Prupe.4G090200, Prupe.4G102200, Prupe.4G105200, Prupe.4G114000, Prupe.4G116700, Prupe.4G147900, Prupe.4G158500, Prupe.4G171200, Prupe.4G187100, Prupe.4G197600, Prupe.4G201200, Prupe.4G210100, Prupe.4G210400, Prupe.4G211600, Prupe.5G000700, Prupe.5G029900,
Prupe.5G039600, Prupe.5G053000, Prupe.5G064400, Prupe.5G066400, Prupe.5G066500, Prupe.5G070200, Prupe.5G082200, Prupe.5G093200, Prupe.5G098800, Prupe.5G103200, Prupe.5G113800, Prupe.5G114100, Prupe.5G117800, Prupe.5G143600, Prupe.5G146500, Prupe.5G154700, Prupe.5G166200, Prupe.5G173100, Prupe.5G178300, Prupe.5G183400, Prupe.5G201400, Prupe.5G203000, Prupe.5G206100, Prupe.5G210200, Prupe.6G005800,
Prupe.6G023500, Prupe.6G035500, Prupe.6G063700, Prupe.6G070200, Prupe.6G085200, Prupe.6G092600, Prupe.6G104400, Prupe.6G137400, Prupe.6G145500, Prupe.6G182400, Prupe.6G193300, Prupe.6G224400, Prupe.6G239700, Prupe.6G264600, Prupe.6G267100, Prupe.6G276200, Prupe.6G300200, Prupe.6G300300, Prupe.6G313400, Prupe.6G328900, Prupe.6G337600, Prupe.6G352600, Prupe.7G027900, Prupe.7G041600, Prupe.7G059600,
Prupe.7G059700, Prupe.7G063500, Prupe.7G082400, Prupe.7G090600, Prupe.7G118000, Prupe.7G133200, Prupe.7G153700, Prupe.7G154500, Prupe.7G154700, Prupe.7G165000, Prupe.7G166200, Prupe.7G167000, Prupe.7G172500, Prupe.7G240700, Prupe.7G248500, Prupe.7G254500, Prupe.7G254600, Prupe.7G256100, Prupe.8G013900, Prupe.8G048700, Prupe.8G057700, Prupe.8G083100, Prupe.8G091900, Prupe.8G137900, Prupe.8G166400,
Prupe.8G172400, Prupe.8G189800, Prupe.8G193100, Prupe.8G197700, Prupe.8G197800, Prupe.8G211500, Prupe.8G216500, Prupe.8G216800, Prupe.8G232000, Prupe.8G232400, Prupe.8G253300, Prupe.8G262400, Prupe.8G270700, Prupe.I005500
